A KEGG organism pathway
Organism: Caloramator sp. E03 (Prokaryotes > Bacteria > Clostridia > Caloramator)
Projected from a reference pathway through KEGG orthologs, so not all of it need apply to this organism.

[Interactions and regulation (reference wiring, genes placed by orthology)]
* nifS/FDN13_03090 [iscS] activates FDN13_09385 [TST].
* nifS/FDN13_03090 [iscS] activates FDN13_12495 [tusA].
* FDN13_10450 [moaD] binds FDN13_10720 [moeB].
* FDN13_05880 [ynjE] is linked to nifS/FDN13_03090 [iscS] (relation type not given).
* nifS/FDN13_03090 [iscS] activates FDN13_10720 [moeB].
* nifS/FDN13_03090 [iscS] activates thiI.

[Genes]
* nifS (FDN13_02935): cysteine desulfurase NifS [K04487; EC 2.8.1.7]
* FDN13_03090: cysteine desulfurase [K04487; EC 2.8.1.7]
* FDN13_09385: sulfurtransferase [K01011; EC 2.8.1.1, 2.8.1.2]
* FDN13_12495: preprotein translocase subunit TatB [K04085; EC 2.8.1.-]
* mnmA (FDN13_02925): tRNA 2-thiouridine(34) synthase MnmA [K00566; EC 2.8.1.13]
* moaA (FDN13_10705): GTP 3',8-cyclase MoaA [K03639; EC 4.1.99.22]
* FDN13_10450: MoaD/ThiS family protein [K03636]
* FDN13_05880: sulfurtransferase [K21028; EC 2.8.1.11]
* FDN13_10720: HesA/MoeB/ThiF family protein [K21029; EC 2.7.7.80]
* moaC (FDN13_10710): cyclic pyranopterin monophosphate synthase MoaC [K03637; EC 4.6.1.17]
* FDN13_10690: MogA/MoaB family molybdenum cofactor biosynthesis protein [K03831; EC 2.7.7.75]
* thiI (FDN13_03085): tRNA 4-thiouridine(8) synthase ThiI [K03151; EC 2.8.1.4]

The pathway described above: Sulfur relay system - Caloramator sp. E03
KEGG pathway cale04122
Class: Genetic Information Processing > Folding, sorting and degradation
